# D-Amino acid metabolism - Granulicella tundricola
KEGG pathway acm00470
Organism: Granulicella tundricola (Prokaryotes > Bacteria > Acidobacteriota > Granulicella)
Projected from a reference pathway through KEGG orthologs, so not all of it need apply to this organism.
Class: Metabolism > Metabolism of other amino acids

Hydroxyproline degradation, trans-4-hydroxy-L-proline => 2-oxoglutarate (module M00948, complete in this genome)
(1) Hydroxyproline <=> cis-4-Hydroxy-D-proline (R03296, EC 5.1.1.8). Catalysed by 4-hydroxyproline epimerase: AciX9_4246.
(2) cis-4-Hydroxy-D-proline => 1-Pyrroline-4-hydroxy-2-carboxylate. cis-4-Hydroxy-D-proline + Acceptor <=> 1-Pyrroline-4-hydroxy-2-carboxylate + Reduced acceptor (R11428, EC 1.5.99.-). Catalysed by D-hydroxyproline dehydrogenase subunit beta: AciX9_4247; D-hydroxyproline dehydrogenase subunit alpha: AciX9_4249; D-hydroxyproline dehydrogenase subunit gamma: AciX9_4248.
(3) 1-Pyrroline-4-hydroxy-2-carboxylate => 2,5-Dioxopentanoate. 1-Pyrroline-4-hydroxy-2-carboxylate + H2O <=> 2,5-Dioxopentanoate + Ammonia (R02280, EC 3.5.4.22). Catalysed by 1-pyrroline-4-hydroxy-2-carboxylate deaminase: AciX9_4250.
(4) 2,5-Dioxopentanoate => 2-Oxoglutarate. 2,5-Dioxopentanoate + NADP+ + H2O <=> 2-Oxoglutarate + NADPH + H+ (R00264, EC 1.2.1.26). Catalysed by 2,5-dioxopentanoate dehydrogenase: AciX9_4245.

Further reactions
* L-Alanine <=> D-Alanine (R00401, EC 5.1.1.1). Catalysed by alanine racemase: AciX9_3728.
* D-Alanine => D-Alanyl-D-alanine. ATP + 2 D-Alanine <=> ADP + Orthophosphate + D-Alanyl-D-alanine (R01150, EC 6.3.2.4). Catalysed by D-alanine-D-alanine ligase: AciX9_0340.
* D-Glutamine => D-Glutamate. D-Glutamine + H2O <=> D-Glutamate + Ammonia (R01579, EC 3.5.1.2). Catalysed by phosphoribosylformylglycinamidine synthase subunit PurQ / glutaminase: AciX9_1330.
* D-Glutamate => UDP-N-acetylmuramoyl-L-alanyl-D-glutamate. ATP + UDP-N-acetylmuramoyl-L-alanine + D-Glutamate <=> ADP + Orthophosphate + UDP-N-acetylmuramoyl-L-alanyl-D-glutamate (R02783, EC 6.3.2.9). Catalysed by UDP-N-acetylmuramoylalanine--D-glutamate ligase: AciX9_2712.
* L-Glutamate <=> D-Glutamate (R00260, EC 5.1.1.3). Catalysed by glutamate racemase: AciX9_1297.
* LL-2,6-Diaminoheptanedioate <=> meso-2,6-Diaminoheptanedioate (R02735, EC 5.1.1.7). Catalysed by diaminopimelate epimerase: AciX9_2818.
* meso-2,6-Diaminoheptanedioate => L-Lysine. meso-2,6-Diaminoheptanedioate <=> L-Lysine + CO2 (R00451, EC 4.1.1.20). Catalysed by diaminopimelate decarboxylase: AciX9_1910.

Modules complete in this genome
* Hydroxyproline degradation, trans-4-hydroxy-L-proline => 2-oxoglutarate (M00948)
